# Predicted complex LRR1-ZBTB38
Organism: Homo sapiens
Complex Portal accession: CPX-11483

Components:
1. ZBTB38 (Zinc finger and BTB domain-containing protein 38, UniProt Q8NAP3)
2. LRR1 (Leucine-rich repeat protein 1, UniProt Q96L50)

hu.MAP: huMAP3_13769.1
Evidence: machine learning method evidence used in automatic assertion (ECO:0008004)